Clusters of the STRING functional association network
Organism: Neisseria lactamica

Mixed, incl. Immunity protein 41, and Pretoxin HINT domain: ARB03557.1, ARB03558.1, ARB03559.1, ARB03560.1, ARB03561.1, ARB03562.1, B2G52_00335, ARB03564.1, ARB03565.1, ARB03566.1, ARB03567.1, ARB03568.1
Immunity protein 41, and Pretoxin HINT domain: ARB03561.1, ARB03562.1, B2G52_00335, ARB03564.1, ARB03565.1
Mixed, incl. PHP domain, and Telomere recombination: ARB05395.1, purP, ARB04186.1, ybcJ, ARB04188.1, B2G52_04235
Mostly uncharacterized, incl. Hemagglutinin repeat, and RTX toxin acyltransferase family: B2G52_01725, ARB03777.1, ARB03778.1, yeeA, ARB03780.1, ARB03873.1, B2G52_06920, ARB04654.1, ARB05497.1, B2G52_07000, ARB04664.1, ARB04665.1, ARB04666.1, ARB04667.1, ARB05499.1, ARB04668.1, ARB04669.1, ARB04670.1, ARB04671.1, ARB04672.1, ARB05500.1, ARB04673.1, ARB04674.1, ARB04675.1, ARB04676.1, B2G52_07085, ARB04722.1, ARB04723.1, ARB04724.1, B2G52_07930, ARB04821.1, ARB04822.1, ARB05057.1, ARB05058.1, ARB05059.1, B2G52_09430, ARB05070.1, ARB05072.1
Mostly uncharacterized, incl. Hemagglutinin repeat, and Immunity protein 8: ARB03873.1, ARB05497.1, B2G52_07000, ARB04664.1, ARB04665.1, ARB04666.1, ARB04667.1, ARB05499.1, ARB04668.1, ARB04669.1, ARB04670.1, ARB04671.1, ARB04672.1, ARB05500.1, ARB04673.1, ARB04674.1, ARB04675.1, ARB04676.1, B2G52_07085, ARB04722.1, ARB04723.1, ARB04724.1, ARB04821.1, ARB04822.1, ARB05057.1, ARB05058.1, ARB05059.1, B2G52_09430, ARB05070.1, ARB05072.1
Mixed, incl. Hemagglutinin repeat, and Protein transport across the cell outer membrane: ARB05497.1, ARB05499.1, ARB04670.1, ARB04722.1, ARB04723.1, ARB04724.1, ARB04821.1, ARB04822.1, B2G52_09430, ARB05070.1, ARB05072.1
Mixed, incl. Hemagglutinin repeat, and Protein transport across the cell outer membrane: ARB05497.1, ARB05499.1, ARB04722.1, ARB04723.1, ARB04724.1, ARB05072.1
Mostly uncharacterized, incl. Immunity protein 8, and CDI immunity protein: B2G52_07000, ARB04664.1, ARB04665.1, ARB04666.1, ARB04667.1, ARB04668.1, ARB04669.1, ARB04671.1, ARB04672.1, ARB05500.1, ARB04673.1, ARB04674.1, ARB04675.1, ARB04676.1, B2G52_07085
Mixed, incl. Pre-toxin domain with VENN motif, and Signal: ARB04664.1, ARB04665.1, ARB04666.1, ARB04667.1, ARB04668.1
Mostly uncharacterized, incl. CDI immunity protein: ARB05500.1, ARB04673.1, ARB04674.1, ARB04675.1, ARB04676.1, B2G52_07085
Mixed, incl. Integrase, DNA-binding domain, and Fusaric acid resistance protein-like: B2G52_01725, ARB03777.1, ARB03778.1, yeeA, ARB03780.1
Mostly uncharacterized, incl. Viral process, and Large polyvalent protein-associated domain 3: ARB03856.1, B2G52_07635, ARB04769.1, ARB04770.1, ARB04771.1, ARB04772.1, ARB04773.1, ARB04774.1, ARB04775.1, ARB04776.1, B2G52_07685, ARB04778.1, ARB04779.1, ARB04780.1, ARB04781.1, ARB04782.1, ARB04783.1, ARB04784.1, ARB04785.1, ARB04786.1, ARB04787.1, ARB05512.1, ARB04788.1, ARB04789.1, ARB04790.1, ARB04791.1, ARB04792.1, ARB04793.1, ARB04794.1, ARB04795.1, ARB04796.1, ARB04797.1, ARB04864.1, B2G52_09790
Mostly uncharacterized, incl. Viral process, and Lysin motif: ARB03856.1, B2G52_07685, ARB04778.1, ARB04779.1, ARB04780.1, ARB04781.1, ARB04783.1, ARB04784.1, ARB04785.1, ARB04786.1, ARB04787.1, ARB05512.1, ARB04788.1, ARB04789.1, ARB04790.1, ARB04791.1, ARB04792.1, ARB04793.1, ARB04794.1, ARB04795.1, ARB04796.1, ARB04797.1
Mixed, incl. Periplasmic space, and Transmembrane helix: B2G52_07685, ARB04778.1, ARB04779.1, ARB04780.1, ARB04781.1, ARB04783.1, ARB04784.1, ARB04785.1, ARB04786.1, ARB04787.1, ARB05512.1
Mostly uncharacterized, incl. Periplasmic space: ARB04783.1, ARB04784.1, ARB04785.1, ARB04786.1, ARB04787.1, ARB05512.1
Viral process, and Lysin motif: ARB03856.1, ARB04794.1, ARB04795.1, ARB04796.1, ARB04797.1
Mixed, incl. Large polyvalent protein-associated domain 3, and HNH nuclease: B2G52_07635, ARB04769.1, ARB04770.1, ARB04771.1, ARB04772.1, ARB04773.1, ARB04774.1, ARB04775.1, ARB04776.1, ARB04782.1, ARB04864.1, B2G52_09790
Mixed, incl. Large polyvalent protein-associated domain 3, and Hint domain superfamily: ARB04772.1, ARB04773.1, ARB04774.1, ARB04775.1, ARB04782.1
Mostly uncharacterized, incl. LexA-like, and protein-DNA complex: ARB04266.1, ARB04267.1, ARB04269.1, ubiB, B2G52_07535, ARB04753.1, ARB04754.1, ARB04755.1, ARB04756.1, ARB04757.1, ARB05509.1, ARB04758.1, ARB04759.1, ARB04760.1, ARB04761.1, ARB04762.1, ARB05510.1, ARB04763.1, ARB04765.1, ARB04766.1, ARB04767.1, ARB04768.1
Mixed, incl. LexA-like, and Regulation of cellular ketone metabolic process: ARB04266.1, ARB04267.1, ARB04269.1, ubiB, ARB04762.1, ARB05510.1, ARB04763.1, ARB04765.1, ARB04766.1, ARB04767.1, ARB04768.1
Mixed, incl. Sigma factor activity, and Primosome complex: ARB04763.1, ARB04765.1, ARB04766.1, ARB04767.1, ARB04768.1
LexA-like, and Regulation of cellular ketone metabolic process: ARB04266.1, ARB04267.1, ARB04269.1, ubiB, ARB04762.1
Mixed, incl. PD-(D/E)XK endonuclease-like domain superfamily, and protein-DNA complex: B2G52_07535, ARB04753.1, ARB04754.1, ARB04755.1, ARB04756.1, ARB04757.1, ARB05509.1
Mostly uncharacterized, incl. Thioesterase domain, and TspB virulence factor: ARB04340.1, ARB05473.1, ARB04594.1, B2G52_06775, ARB04631.1, B2G52_09580, ARB05092.1, ARB05093.1, ARB05094.1, ARB05372.1, ARB05569.1, ARB05373.1, ARB05374.1, ARB05375.1, ARB05376.1, ARB05377.1, ARB05378.1, ARB05379.1, ARB05380.1
Mixed, incl. TspB virulence factor, and DNA replication initiation: ARB05373.1, ARB05374.1, ARB05375.1, ARB05376.1, ARB05377.1, ARB05378.1, ARB05379.1, ARB05380.1
Mixed, incl. Maturation of SSU-rRNA from tricistronic rRNA transcript (SSU-rRNA, 5.8S rRNA, LSU-rRNA), and Exoribonuclease activity: RecQ, ARB04014.1, ARB04018.1, PpiB, rnr, rph, ARB05347.1
Mixed, incl. Thioesterase domain, and Surface lipoprotein assembly modifier: ARB04594.1, B2G52_06775, ARB04631.1, B2G52_09580, ARB05092.1, ARB05093.1, ARB05094.1
Major Facilitator Superfamily, and Transmembrane helix: B2G52_01425, ARB03737.1, ARB05418.1, ARB04993.1, ARB04994.1
Mixed, incl. Transposase sub-family, and Knr4/Smi1-like domain superfamily: ARB05455.1, ARB04162.1, B2G52_04035, B2G52_05860, ARB04478.1, ARB04644.1, ARB05494.1, ARB04645.1, ARB04646.1, ARB05495.1, ARB04647.1, ARB04648.1, ARB04649.1, B2G52_11365, ARB05382.1, ARB05383.1
Mixed, incl. Transposase sub-family, and SWEET sugar transporter: ARB05455.1, ARB04162.1, B2G52_04035, B2G52_05860, ARB04478.1
Mixed, incl. Knr4/Smi1-like domain superfamily, and Homeodomain-like domain: ARB05494.1, ARB04645.1, ARB04646.1, ARB05495.1, ARB04647.1, ARB04648.1, ARB04649.1
DNA integration: ARB05086.1, ARB05539.1, ARB05087.1, ARB05540.1, ARB05088.1
Mixed, incl. tRNA thio-modification, and Cro/C1-type helix-turn-helix domain: Cnp1, ARB04381.1, ARB04382.1, ARB04384.1, ARB05004.1, ARB05532.1, ARB05005.1, ARB05006.1
Mostly uncharacterized, incl. VENN motif-containing domain: B2G52_09445, ARB05073.1, ARB05074.1, ARB05075.1, ARB05076.1, ARB05077.1, ARB05078.1, ARB05079.1, ARB05080.1, ARB05081.1, ARB05082.1, ARB05083.1
Mixed, incl. VENN motif-containing domain: ARB05076.1, ARB05077.1, ARB05078.1, ARB05079.1, ARB05080.1, ARB05081.1
Mixed, incl. rRNA (guanine) methyltransferase activity, and GTP binding domain: rsfS, mnmG, rsmG, mnmE, yidD, rnpA, engB, ARB04413.1, ARB04416.1, rbgA, rlmB, mnmA
Mixed, incl. rRNA 2-O-methylation, and Chromosome separation: rsfS, engB, ARB04413.1, ARB04416.1, rbgA, rlmB
Mixed, incl. Protein carrier chaperone, and RNA (guanine-N7)-methylation: mnmG, rsmG, mnmE, yidD, rnpA, mnmA
Mixed, incl. Pyridoxine biosynthesis, and AIG1 family: pdxA, ARB04387.1, ARB04388.1, rnc, era, rsmA, pdxH, pdxJ
DNA topoisomerase, type IIA-like domain superfamily: yacG, gyrB, gyrA, parC, parE
